A KEGG organism pathway
Organism: Phytophthora sojae (Eukaryotes > Protists > Stramenopiles > Oomycetes)
Derived from the reference map by orthology, which does not show that the pathway is active here.

Genes
  PHYSODRAFT_328010: ABC transporter lipid export ABCA family [K05643]
  PHYSODRAFT_469665: ABCA1 lipid exporter [K05643]
  PHYSODRAFT_246598: multidrug resistance protein ABC superfamily [K05658; EC 7.6.2.2]
  PHYSODRAFT_252196: multidrug resistance protein ABC superfamily [K05658; EC 7.6.2.2]
  PHYSODRAFT_338544: multidrug resistance protein ABC superfamily [K05658; EC 7.6.2.2]
  PHYSODRAFT_339546: hypothetical protein [K05658; EC 7.6.2.2]
  PHYSODRAFT_340865: hypothetical protein [K05658; EC 7.6.2.2]
  PHYSODRAFT_341522: hypothetical protein [K05658; EC 7.6.2.2]
  PHYSODRAFT_341535: multidrug resistance protein ABC superfamily [K05658; EC 7.6.2.2]
  PHYSODRAFT_341536: hypothetical protein [K05658; EC 7.6.2.2]
  PHYSODRAFT_342460: hypothetical protein [K05658; EC 7.6.2.2]
  PHYSODRAFT_342812: hypothetical protein [K05658; EC 7.6.2.2]
  PHYSODRAFT_343061: hypothetical protein [K05658; EC 7.6.2.2]
  PHYSODRAFT_343175: hypothetical protein [K05658; EC 7.6.2.2]
  PHYSODRAFT_521913: multidrug resistance protein ABC superfamily [K05658; EC 7.6.2.2]
  PHYSODRAFT_531106: hypothetical protein [K05658; EC 7.6.2.2]
  PHYSODRAFT_531129: multidrug resistance protein ABC superfamily [K05658; EC 7.6.2.2]
  PHYSODRAFT_531218: multidrug resistance protein ABC superfamily [K05658; EC 7.6.2.2]
  PHYSODRAFT_531516: multidrug resistance protein ABC superfamily [K05658; EC 7.6.2.2]
  PHYSODRAFT_322581: hypothetical protein [K05665; EC 7.6.2.3]
  PHYSODRAFT_338156: hypothetical protein [K05665; EC 7.6.2.3]
  PHYSODRAFT_338387: pdr transporter [K05665; EC 7.6.2.3]
  PHYSODRAFT_338681: hypothetical protein [K05665; EC 7.6.2.3]
  PHYSODRAFT_482354: hypothetical protein [K05665; EC 7.6.2.3]
  PHYSODRAFT_500756: multidrug resistance protein ABC superfamily [K05665; EC 7.6.2.3]
  PHYSODRAFT_501549: hypothetical protein [K05665; EC 7.6.2.3]
  PHYSODRAFT_518639: hypothetical protein [K05665; EC 7.6.2.3]
  PHYSODRAFT_519085: multidrug resistance protein ABC superfamily [K05665; EC 7.6.2.3]
  PHYSODRAFT_521540: hypothetical protein [K05665; EC 7.6.2.3]
  PHYSODRAFT_537639: multidrug resistance protein ABC superfamily [K05665; EC 7.6.2.3]
  PHYSODRAFT_333467: hypothetical protein [K05677; EC 7.6.2.4]
  PHYSODRAFT_561133: long chain acyl-CoA transporter ABC transporter [K05677; EC 7.6.2.4]
  PHYSODRAFT_326768: hypothetical protein [K08711]
  PHYSODRAFT_478728: pleiotropic drug resistance protein ABC superfamily [K08711]
  PHYSODRAFT_522513: hypothetical protein [K08711]
  PHYSODRAFT_564676: hypothetical protein [K08711]

The pathway described above: ABC transporters - Phytophthora sojae
KEGG pathway psoj02010
Class: Environmental Information Processing > Membrane transport
